IMP biosynthesis via salvage pathway in Shewanella hanedai

Class: Purine metabolism. Proteins placed by automatic annotation (unreviewed entries).

Sub-pathway: IMP from hypoxanthine
Step 1 of 1: hypoxanthine phosphoribosyltransferase (EC 2.4.2.8). Genes: hpt (FN961_08575, A0A553JR00)
  IMP + diphosphate = hypoxanthine + 5-phospho-alpha-D-ribose 1-diphosphate [RHEA:17973]
  GMP + diphosphate = guanine + 5-phospho-alpha-D-ribose 1-diphosphate [RHEA:25424]

Sub-pathway: IMP from inosine
Step 1 of 1: inosine kinase (EC 2.7.1.73). Genes: gsk (FN961_11955, A0A553JNK8)
  guanosine + ATP = GMP + ADP + H(+) [RHEA:27710]
  inosine + ATP = IMP + ADP + H(+) [RHEA:21140]
